Pathway: Xylene degradation - Cellulosimicrobium cellulans
KEGG pathway cceu00622
Organism: Cellulosimicrobium cellulans (Prokaryotes > Bacteria > Actinomycetota > Cellulosimicrobium)
The steps and any description are KEGG's general ones. This genome's genes are matched to them by orthology.
Class: Metabolism > Xenobiotics biodegradation and metabolism

Reactions
4-Methylcatechol => 2-Hydroxy-5-methyl-cis,cis-muconic semialdehyde. 4-Methylcatechol + Oxygen <=> 2-Hydroxy-5-methyl-cis,cis-muconic semialdehyde (R05295, EC 1.13.11.2). Catalysed by catechol 2,3-dioxygenase: CBR64_03005.
2,3-Dihydroxytoluene => 2-Hydroxy-6-keto-2,4-heptadienoate. 2,3-Dihydroxytoluene + Oxygen <=> 2-Hydroxy-6-keto-2,4-heptadienoate (R04089, EC 1.13.11.2). Catalysed by catechol 2,3-dioxygenase: CBR64_03005.
